L-threonine biosynthesis in Saccharopolyspora shandongensis

Class: Amino-acid biosynthesis. Proteins placed by automatic annotation (unreviewed entries).

Sub-pathway: L-threonine from L-aspartate
Step 1 of 5: aspartate kinase (EC 2.7.2.4). Genes: SAMN05216215_1017113 (A0A1H3FRD7), SAMN05216215_106510 (A0A1H3SIE3)
  L-aspartate + ATP = 4-phospho-L-aspartate + ADP [RHEA:23776]
Step 2 of 5: aspartate-semialdehyde dehydrogenase (EC 1.2.1.11). Genes: asd (SAMN05216215_1017114, A0A1H3FRH1)
  L-aspartate 4-semialdehyde + phosphate + NADP(+) = 4-phospho-L-aspartate + NADPH + H(+) [RHEA:24284]
Step 3 of 5: homoserine dehydrogenase (EC 1.1.1.3). Genes: SAMN05216215_103175 (A0A1H3LHF5)
  L-homoserine + NAD(+) = L-aspartate 4-semialdehyde + NADH + H(+) [RHEA:15757]
  L-homoserine + NADP(+) = L-aspartate 4-semialdehyde + NADPH + H(+) [RHEA:15761]
Step 3 of 5: homoserine dehydrogenase (EC 1.1.1.3). Genes: SAMN05216215_1001200 (A0A1H2QTJ8)
  L-homoserine + NADP(+) = L-aspartate 4-semialdehyde + NADPH + H(+) [RHEA:15761]
Step 4 of 5: homoserine kinase (EC 2.7.1.39). Genes: thrB (SAMN05216215_103177, A0A1H3LHX1)
  L-homoserine + ATP = O-phospho-L-homoserine + ADP + H(+) [RHEA:13985]
Step 5 of 5: threonine synthase (EC 4.2.3.1). Genes: SAMN05216215_103176 (A0A1H3LHI5)
  O-phospho-L-homoserine + H2O = L-threonine + phosphate [RHEA:10840]
